Roseitalea-porphyridii (paromita98/RECONSTRUCTION-OF-GENOME-SCALE-METABOLIC-MODEL): sulfide oxidation IV (metazoa)
Organism: Roseitalea porphyridii
4 reactions.

1. Sulfur:oxygen oxidoreductase, EC 1.13.11.18
   H2O + O2 + S => H+ + Sulfite  (cytosol)

2. thiosulfate:cyanide sulfurtranserase, EC 2.8.1.1
   HCN + H2S2O3 => H+ + Sulfite + Thiocyanate  (cytosol)
   MetaNetX MNXR96956

3. S-sulfanylglutathione:oxygen oxidoreductase, EC 1.13.11.18
   H2O + O2 + S-Sulfanylglutathione => 2 H+ + GSH + Sulfite  (cytosol)
   KEGG R08678; MetaNetX MNXR112193

4. R08677, EC 1.13.11.18
   H+ + GSH + S <=> S-Sulfanylglutathione  (cytosol)